Phospholipid metabolism in Brachybacterium alimentarium

Class: Lipid metabolism. Proteins placed by automatic annotation (unreviewed entries).

Other members. Genes: pgsA (CIK66_12195, A0A2A3YHC5), CIK66_12475 (A0A2A3YHE6)
